Pathway: Virion - Flavivirus and Alphavirus - Mus musculus (house mouse)
KEGG pathway mmu03264
Organism: Mus musculus (house mouse) (Eukaryotes > Animals > Mammals > Rodents)
Class: Genetic Information Processing > Information processing in viruses

[Genes]
Cd209c (170776): CD209 antigen-like protein C [K06563]
Cd209d (170779): CD209 antigen-like protein D [K06563]
Cd209e (170780): CD209 antigen-like protein E [K06563]
Cd209a (170786): CD209 antigen-like protein A [K06563]
Havcr1 (171283): hepatitis A virus cellular receptor 1 homolog isoform b precursor [K20413]
Timd2 (171284): T-cell immunoglobulin and mucin domain-containing protein 2 precursor [K20413]
Phb1 (18673): prohibitin 1 [K17080]
Tyro3 (22174): tyrosine-protein kinase receptor TYRO3 isoform A precursor [K05116; EC 2.7.10.1]
1700071K01Rik (237880): prohibitin-like [K17080]
Cd209f (69142): CD209f antigen [K06563]
Cd209b (69165): CD209 antigen-like protein B isoform a [K06563]
Cd209g (70192): CD209g antigen [K06563]
Mxra8 (74761): matrix remodeling-associated protein 8 precursor [K24402]
